Protein biosynthesis > ribosome biogenesis > large ribosomal subunit (LSU) > LSU proteome > component RPL8
Eragrostis curvula, MapMan bin assignment (PLAZA 5.0)

Identifier: 17.1.2.1.7
Parent bin: Protein biosynthesis > ribosome biogenesis > large ribosomal subunit (LSU) > LSU proteome

Genes assigned to this bin (3):
- EJB05_00986
- EJB05_12864
- EJB05_03679
